Organism: Oryza sativa ssp. japonica
Source: MapMan bin assignment (PLAZA 5.0)

Genes assigned to this bin (1):
- LOC4333848 (small ribosomal subunit protein uS13c)

MapMan bin: Protein biosynthesis > organelle machinery > plastidial ribosome > small ribosomal subunit proteome > component psRPS13 or mtRPS13
Identifier: 17.7.2.2.13
Parent bin: Protein biosynthesis > organelle machinery > plastidial ribosome > small ribosomal subunit proteome
